Non-phosphorylated Entner-Doudoroff pathway in Allobaculum mucilyticum 128

Genome GCF_022701195.1 (Erysipelotrichia); 2 of 11 orthologous groups present.

- Gdh, Glucose 1-dehydrogenase (COG1063; EC 1.1.1.47): KWG62_RS05825 (WP_230225874.1, 417 aa)
  (1) D-glucose + NADP(+) = D-glucono-1,5-lactone + NADPH + H(+). (2) D-glucose + NAD(+) = D-glucono-1,5-lactone + NADH + H(+)
- GarK, Glycerate 2-kinase (COG1929; EC 2.7.1.165): KWG62_RS07665 (WP_230225895.1, 395 aa)
  (R)-glycerate + ATP = (2R)-2-phosphoglycerate + ADP + H(+)
Not found in this genome: Gld (COG2303), Gnl (COG3386), GntK (COG3265), GntF (COG1070), Gad (COG4948), CutA (COG1529), CutB (COG1319), CutC (COG2080), GckA (COG2379)
